Organism: Danio rerio

Inferred computationally, by protein orthology, from the curated human pathway; names of forms and residue numbers follow that pathway's proteins.

Steps in order:

1. Release of 40S and 60S subunits from the 80S ribosome
Equation: 80S ribosome + eif1axb -> eif1axb + 60S ribosomal complex + 40S ribosomal complex
Compartment: cytosol
Where:
  80S ribosome = complex of 60S ribosomal complex, 40S ribosomal complex
  60S ribosomal complex = complex of RPL18A, Ghost homologue of 28S rRNA, RPL22,RPL22L1, ubc(77-128), Ghost homologue of RPL37A, RPL31, RPL3, RPL36, RPLP1, RPL8, RPL11, RPL17, RPL27, Ghost homologue of RPL27A, rplp2b, RPL30, RPL24, RPL14, Ghost homologue of RPL41, RPL7, RPL32, RPL38, RPL12, RPL35A, RPL36A, RPL29, Ghost homologue of 5S rRNA, RPLP0, RPL18, RPL35, RPL26, RPL34, RPL39, RPL6, RPL10A, RPL15, RPL13A, rpl5b, RPL10, RPL23A, RPL4, Ghost homologue of RPL37, Ghost homologue of 5.8S rRNA, RPL19, RPL21, RPL28, Ghost homologue of RPL9, RPL7A, RPL13, RPL23
  RPL22,RPL22L1 = any of RPL22, rpl22l1
  40S ribosomal complex = complex of RPS15A, RPS19, RPS5, RPS23, RPS9, RPS15, RPS20, RPS27,RPS27L, RPS29, Homologues of RPS26, RPS7, RPS2(1-293), RPS25, RPS6, Ghost homologue of FAU, RPS3A, RPS10, RPS16, RPS21, Ghost homologue of RPS24, RPS11, RPS12, RPS3, RPSA, RPS14, RPS27A(77-156), RPS13, Ghost homologue of 18S rRNA, RPS4X, rps8b, RPS17 (zgc:114188), RPS28, RPS18
  RPS27,RPS27L = any of rps27.2, RPS27L
  Homologues of RPS26 = any of RPS26, rps26l
Followed by: step 2

2. eIF3 and eIF1A bind to the 40S subunit
Equation: eif1axb + eIF3 subunits complex + 40S ribosomal complex -> 40S:eIF3:eIF1A
Compartment: cytosol
Where:
  eIF3 subunits complex = complex of eif3ja, Ghost homologue of EIF3F, EIF3A, EIF3K, eif3hb, EIF3D, EIF3M, EIF3G, EIF3I, eif3ea, eif3ba, EIF3C, EIF3L
  40S:eIF3:eIF1A = complex of eif1axb, 40S ribosomal complex, eIF3 subunits complex
PMID: 6901506, 12493757, 641056, 429297, 592399
Leads on, in another pathway, to: Formation of the ternary complex, and subsequently, the 43S complex

Participating genes (88): F1QFV6, eif1axb, eif3a, eif3ba, eif3c, eif3d, eif3ea, eif3g, eif3hb, eif3i, eif3ja, eif3k, eif3l, eif3m, rpl10, rpl10a, rpl11, rpl12, rpl13, rpl13a, rpl14, rpl15, rpl17, rpl18, rpl18a, rpl19, rpl21, rpl22, rpl22l1, rpl23, rpl23a, rpl24, rpl26, rpl27, rpl29, rpl3, rpl30, rpl31, rpl32, rpl34, rpl35, rpl35a, rpl36, rpl36a, rpl38, rpl39, rpl4, rpl5b, rpl6, rpl7, rpl7a, rpl8, rplp0, rplp1, rplp2b, rps10, rps11, rps12, rps13, rps14, rps15, rps15a, rps16, rps18, rps19, rps2, rps20, rps21, rps23, rps25, rps26, rps26l, rps27.2, rps27a, rps27l, rps28, rps29, rps3, rps3a, rps4x, rps5, rps6, rps7, rps8b, rps9, rpsa, ubc, zgc:114188

Pathway: Formation of a pool of free 40S subunits
Reactome R-DRE-72689

Part of: Cap-dependent Translation Initiation